Organism: Flavivirga aquatica. Proteins placed by automatic annotation (unreviewed entries).

Member: N-acylneuraminate cytidylyltransferase (EC 2.7.7.43). Genes: A8C32_00830 (A0A1E5TBT5)
  an N-acylneuraminate + CTP = a CMP-N-acyl-beta-neuraminate + diphosphate [RHEA:11344]

Pathway: N-acetylneuraminate metabolism (amino-sugar metabolism) in Flavivirga aquatica.
